Pathway: RNA polymerase - Thermobispora bispora
KEGG pathway tbi03020
Organism: Thermobispora bispora (Prokaryotes > Bacteria > Actinomycetota > Thermobispora)
Derived from the reference map by orthology, which does not show that the pathway is active here.
Class: Genetic Information Processing > Transcription

## Genes
- Tbis_0593: DNA-directed RNA polymerase, alpha subunit [K03040; EC 2.7.7.6]
- Tbis_0543: DNA-directed RNA polymerase, beta subunit [K03043; EC 2.7.7.6]
- Tbis_0544: DNA-directed RNA polymerase, beta' subunit [K03046; EC 2.7.7.6]
- Tbis_1361: DNA-directed RNA polymerase, omega subunit [K03060; EC 2.7.7.6]
